Organism: Marchantia polymorpha
Source: MapMan bin assignment (MapMan store resource 538)

Genes assigned to this bin (1):
- mapoly0036s0077

MapMan bin: Multi-process regulation > TOR (Target Of Rapamycin) signalling > TOR kinase substrates > TOR-dependent regulatory protein (TAP46) of protein phosphatase complex
Identifier: 27.10.2.3
Parent bin: Multi-process regulation > TOR (Target Of Rapamycin) signalling > TOR kinase substrates
